Acetyl-CoA biosynthesis in Aureobasidium subglaciale EXF-2481

Class: Metabolic intermediate biosynthesis. Proteins placed by automatic annotation (unreviewed entries).

Sub-pathway: acetyl-CoA from acetate
Step 1 of 2: acetate kinase (EC 2.7.2.1). Genes: AUEXF2481DRAFT_72932 (A0A074YGF3)
  acetate + ATP = acetyl phosphate + ADP [RHEA:11352]
